Glycerolipid metabolism - Ammodytes marinus (lesser sand-eel)
KEGG pathway ammm00561
Organism: Ammodytes marinus (lesser sand-eel)
Genes are placed on KEGG's reference pathway by orthology. The organism may not use every step.
Only part of this genome's gene assignments is listed here.
Class: Metabolism > Lipid metabolism

Acylglycerol degradation (module M00098, complete in this genome):
1) Triacylglycerol => 1,2-Diacyl-sn-glycerol. Triacylglycerol + H2O <=> 1,2-Diacyl-sn-glycerol + Fatty acid (R02250, EC 3.1.1.3). Catalysed by endothelial lipase: lipg (307266326).
2) 1,2-Diacyl-sn-glycerol => 1-Acylglycerol. 1,2-Diacyl-sn-glycerol + H2O <=> 1-Acylglycerol + Fatty acid (R02687, EC 3.1.1.3). Catalysed by endothelial lipase: lipg.
3) 1-Acylglycerol => Glycerol. 1-Acylglycerol + H2O <=> Glycerol + Fatty acid (R01351, EC 3.1.1.23). Catalysed by abhydrolase domain-containing protein 16A: abhd16a (307259980).

Triacylglycerol biosynthesis (module M00089, partly present):
1) sn-Glycerol 3-phosphate => 1-Acyl-sn-glycerol 3-phosphate. Reaction R00851.
2) 1-Acyl-sn-glycerol 3-phosphate => Phosphatidate. Phosphatidate + CoA <=> 1-Acyl-sn-glycerol 3-phosphate + Acyl-CoA (R02241, EC 2.3.1.51). Catalysed by lysocardiolipin and lysophospholipid acyltransferase: lclat1 (307261412); lysophosphatidic acid acyltransferase / lysophosphatidylinositol acyltransferase: agpat4 (307257461), agpat3 (307258172); lysophosphatidiate acyltransferase: agpat5 (307257462).
3) Phosphatidate => 1,2-Diacyl-sn-glycerol. Phosphatidate + H2O <=> 1,2-Diacyl-sn-glycerol + Orthophosphate (R02239, EC 3.1.3.4). Catalysed by phospholipid phosphatase: plpp3 (307254029), plpp2b (307254661), LOC307255210 (307255210), LOC307261420 (307261420), ppap2d (307263112), LOC307264531 (307264531), plpp1a (307265220); phosphatidate phosphatase LPIN: lpin2 (307255728), LOC307265674 (307265674), LOC307267831 (307267831); diacylglycerol diphosphate phosphatase / phosphatidate phosphatase: plpp4 (307257278), plpp5 (307260568).
4) 1,2-Diacyl-sn-glycerol => Triacylglycerol. Triacylglycerol + CoA <=> 1,2-Diacyl-sn-glycerol + Acyl-CoA (R02251, EC 2.3.1.20). Catalysed by diacylglycerol O-acyltransferase 2: dgat2 (307260754).

Further reactions:
- Digalactosyl-diacylglycerol => 1,2-Diacyl-3-beta-D-galactosyl-sn-glycerol. Digalactosyl-diacylglycerol + H2O <=> 1,2-Diacyl-3-beta-D-galactosyl-sn-glycerol + D-Galactose (R04470, EC 3.2.1.22). Catalysed by alpha-galactosidase: gla (307256448).
- Glycerone => Glycerone phosphate. ATP + Glycerone <=> ADP + Glycerone phosphate (R01011, EC 2.7.1.29). Catalysed by triose/dihydroxyacetone kinase / FAD-AMP lyase (cyclizing): tkfc (307269172).
- Glycerol <=> D-Glyceraldehyde. Glycerol + NAD+ <=> D-Glyceraldehyde + NADH + H+ (R01036, EC 1.1.1.21). Catalysed by aldehyde reductase: LOC307268683 (307268683).
- D-Glyceraldehyde <=> D-Glycerate. D-Glyceraldehyde + NAD+ + H2O <=> D-Glycerate + NADH + H+ (R01752, EC 1.2.1.3). Catalysed by aldehyde dehydrogenase family 9 member A1: LOC307254771 (307254771), aldh9a1b (307255316).
- Glycerol <=> D-Glyceraldehyde. Glycerol + NADP+ <=> D-Glyceraldehyde + NADPH + H+ (R01041, EC 1.1.1.2, 1.1.1.21). Catalysed by alcohol dehydrogenase (NADP+): akr1a1b (307254876), akr1a1a (307258528); aldehyde reductase: LOC307268683.

Modules complete in this genome:
- Acylglycerol degradation (M00098)
